# Gardnerella sp. KA00718

Carbohydrate-active enzymes of this genome, by CAZy family (locus or protein name [GenBank protein]).
Taxonomy ID: 2749077
Lineage: cellular organisms; Bacteria; Bacillati; Actinomycetota; Actinomycetes; Bifidobacteriales; Bifidobacteriaceae; Gardnerella; unclassified Gardnerella
Glycoside Hydrolases (GH) in 28 proteins; GlycosylTransferases (GT) in 14 proteins; Carbohydrate Esterases (CE) in 1 proteins; Carbohydrate-Binding Modules (CBM) in 8 proteins

GH2
  HXT55_00715 [XQS95481.1]
  HXT55_01735 [XQS95665.1]
GH5
  HXT55_03330 [XQS95949.1]
GH13
  HXT55_00040 [XQS95357.1]
  HXT55_00130 [XQS95375.1]
  HXT55_00230 [XQS95391.1]
  HXT55_05240 [XQS96626.1]
GH13+CBM25+CBM41+CBM41+CBM48+GH13
  HXT55_01855 (PulA) [XQS96592.1]
GH16
  HXT55_05885 [XQS96413.1]
GH20
  HXT55_03340 [XQS95951.1]
GH25
  HXT55_01875 [XQS95690.1]
GH29
  HXT55_00710 [XQS95480.1]
GH31
  HXT55_00010 [XQS95351.1]
  HXT55_05865 [XQS96409.1]
GH33
  HXT55_00320 [XQS95407.1]
GH38
  HXT55_03310 [XQS95945.1]
GH43
  HXT55_01825 [XQS95682.1]
GH65
  HXT55_01720 [XQS95663.1]
GH77
  HXT55_01520 (MalQ) [XQS95624.1]
  HXT55_00070 (MalQ) [XQS95363.1]
GH111
  HXT55_00705 [XQS95479.1]
GH125
  HXT55_03305 [XQS95944.1]
GH185
  HXT55_02085 [XQS95725.1]
GHnc
  HXT55_06035 [XQS96439.1]
GT2
  HXT55_06060 [XQS96444.1]
  HXT55_05945 [XQS96425.1]
  HXT55_06085 [XQS96449.1]
  HXT55_06075 [XQS96447.1]
  HXT55_06055 [XQS96443.1]
  HXT55_03625 [XQS96005.1]
GT4
  HXT55_05420 [XQS96331.1]
GT28
  HXT55_05765 [XQS96393.1]
GT35
  HXT55_00475 [XQS95434.1]
GT51
  HXT55_06750 [XQS96569.1]
  HXT55_06140 [XQS96460.1]
GT119
  HXT55_05770 [XQS96394.1]
  HXT55_00525 [XQS95444.1]
GTnc
  HXT55_02900 [XQS95871.1]
CE9
  HXT55_00330 (NagA) [XQS95409.1]
CBM34+GH13
  HXT55_03240 [XQS95932.1]
CBM48+GH13
  HXT55_00060 (PulA) [XQS95361.1]
  HXT55_02935 (GlgB) [XQS95877.1]
  HXT55_05295 (GlgX) [XQS96309.1]
CBM50
  HXT55_05825 [XQS96403.1]